# Protein homeostasis > protein quality control > mitochondrial Hsp70 chaperone system > chaperone (mtHsc70)

Organism: Carica papaya
Source: MapMan bin assignment (PLAZA 5.0)

Genes assigned to this bin (2):
- Cpa.g.sc20.39
- Cpa.g.sc755.2

Identifier: 19.1.3.1
Parent bin: Protein homeostasis > protein quality control > mitochondrial Hsp70 chaperone system
